# Vesicle trafficking > post-Golgi trafficking > clathrin coated vesicle (CCV) machinery > AP-3 cargo adaptor complex > large subunit beta (AP3B)

Organism: Glycine max
Source: MapMan bin assignment (PLAZA 5.0)

Genes assigned to this bin (2):
- LOC100802718 (AP3-complex subunit beta-A)
- LOC100806345 (AP3-complex subunit beta-A)

Identifier: 22.3.1.4.2
Parent bin: Vesicle trafficking > post-Golgi trafficking > clathrin coated vesicle (CCV) machinery > AP-3 cargo adaptor complex
